Sulfate assimilation in Drosophila mojavensis

Class: Sulfur metabolism. Proteins placed by automatic annotation (unreviewed entries).

Member: sulfate adenylyltransferase (EC 2.7.7.4). Genes: Dmoj\GI11647 (Dmoj_GI11647, B4L0X0)
  sulfate + ATP + H(+) = adenosine 5'-phosphosulfate + diphosphate [RHEA:18133]
